Glyoxylate cycle in Nonomuraea soli

Class: Carbohydrate metabolism. Proteins placed by automatic annotation (unreviewed entries).

Sub-pathway: (S)-malate from isocitrate
Step 2 of 2: malate synthase (EC 2.3.3.9). Genes: HNR30_000368 (A0A7W0CD90)
  glyoxylate + acetyl-CoA + H2O = (S)-malate + CoA + H(+) [RHEA:18181]
